# Pentose phosphate pathway - Desulfocurvibacter africanus subsp. africanus
KEGG pathway daf00030
Organism: Desulfocurvibacter africanus subsp. africanus (Prokaryotes > Bacteria > Thermodesulfobacteriota > Desulfocurvibacter)
Derived from the reference map by orthology, which does not show that the pathway is active here.
Only part of this genome's gene assignments is listed here.
Class: Metabolism > Carbohydrate metabolism

## Pentose phosphate pathway, non-oxidative phase, fructose-6P => ribose-5P (module M00007, complete in this genome)
Step 1: D-Fructose 6-phosphate + D-Glyceraldehyde 3-phosphate <=> D-Erythrose 4-phosphate + D-Xylulose 5-phosphate (R01067, EC 2.2.1.1). Catalysed by transketolase: Desaf_2455.
Step 2: D-Erythrose 4-phosphate + D-Fructose 6-phosphate <=> Sedoheptulose 7-phosphate + D-Glyceraldehyde 3-phosphate. Reaction R08575.
Step 3: Sedoheptulose 7-phosphate + D-Glyceraldehyde 3-phosphate <=> D-Ribose 5-phosphate + D-Xylulose 5-phosphate (R01641, EC 2.2.1.1). Catalysed by transketolase: Desaf_2455.
Step 4: D-Xylulose 5-phosphate <=> D-Ribulose 5-phosphate. Reaction R01529.
Step 5: D-Ribulose 5-phosphate <=> D-Ribose 5-phosphate. D-Ribose 5-phosphate <=> D-Ribulose 5-phosphate (R01056, EC 5.3.1.6). Catalysed by ribose 5-phosphate isomerase A: Desaf_0306; ribose 5-phosphate isomerase B: Desaf_2092.

## Pentose phosphate pathway (Pentose phosphate cycle) (module M00004, partly present)
Step 1: beta-D-Glucose 6-phosphate => D-Glucono-1,5-lactone 6-phosphate. Reaction R02736 or R10907.
Step 2: D-Glucono-1,5-lactone 6-phosphate => 6-Phospho-D-gluconate. Reaction R02035.
Step 3: 6-Phospho-D-gluconate => D-Ribulose 5-phosphate. 6-Phospho-D-gluconate + NADP+ <=> D-Ribulose 5-phosphate + CO2 + NADPH + H+ (R01528, EC 1.1.1.44). Catalysed by 6-phosphogluconate dehydrogenase: Desaf_0287, Desaf_2530. Alternatively: 6-Phospho-D-gluconate + NAD+ <=> D-Ribulose 5-phosphate + CO2 + NADH + H+ (R10221, EC 1.1.1.343). Catalysed by 6-phosphogluconate dehydrogenase: Desaf_0287, Desaf_2530.
Step 4: D-Ribulose 5-phosphate <=> D-Xylulose 5-phosphate. Reaction R01529.
Step 5: From the product of step 3: D-Ribulose 5-phosphate <=> D-Ribose 5-phosphate. Reaction R01056 (Desaf_0306, Desaf_2092), as in step 5 of module M00007.
Step 6: D-Ribose 5-phosphate + D-Xylulose 5-phosphate <=> Sedoheptulose 7-phosphate + D-Glyceraldehyde 3-phosphate. Reaction R01641 (Desaf_2455), as in step 3 of module M00007.
Step 7: Sedoheptulose 7-phosphate + D-Glyceraldehyde 3-phosphate <=> D-Erythrose 4-phosphate + D-Fructose 6-phosphate. Reaction R08575.
Step 8: D-Erythrose 4-phosphate + D-Xylulose 5-phosphate <=> D-Fructose 6-phosphate + D-Glyceraldehyde 3-phosphate. Reaction R01067 (Desaf_2455), as in step 1 of module M00007.
Step 9: D-Fructose 6-phosphate <=> alpha-D-Glucose 6-phosphate. Reaction R13199.
Step 10: alpha-D-Glucose 6-phosphate <=> beta-D-Glucose 6-phosphate. Reaction R02739.

## Further reactions
* D-Fructose 1,6-bisphosphate <=> D-Glyceraldehyde 3-phosphate. D-Fructose 1,6-bisphosphate <=> Glycerone phosphate + D-Glyceraldehyde 3-phosphate (R01068, EC 4.1.2.13). Catalysed by fructose-bisphosphate aldolase / 2-amino-3,7-dideoxy-D-threo-hept-6-ulosonate synthase: Desaf_1881.
* D-Ribose 5-phosphate <=> 5-Phospho-alpha-D-ribose 1-diphosphate. ATP + D-Ribose 5-phosphate <=> AMP + 5-Phospho-alpha-D-ribose 1-diphosphate (R01049, EC 2.7.6.1). Catalysed by ribose-phosphate pyrophosphokinase: Desaf_2308.
* alpha-D-Ribose 1-phosphate <=> D-Ribose 5-phosphate (R01057, EC 5.4.2.2). Catalysed by phosphoglucomutase: Desaf_0487; phosphomannomutase / phosphoglucomutase: Desaf_2414.
* beta-D-Glucose <=> D-Glucono-1,5-lactone. beta-D-Glucose + NAD+ <=> D-Glucono-1,5-lactone + NADH + H+ (R01520, EC 1.1.1.47). Catalysed by glucose 1-dehydrogenase: Desaf_0077.
* beta-D-Glucose <=> D-Glucono-1,5-lactone. beta-D-Glucose + NADP+ <=> D-Glucono-1,5-lactone + NADPH + H+ (R01521, EC 1.1.1.47). Catalysed by glucose 1-dehydrogenase: Desaf_0077.

## Modules complete in this genome
* PRPP biosynthesis, ribose-5P => PRPP (M00005)
* Pentose phosphate pathway, non-oxidative phase, fructose-6P => ribose-5P (M00007)
